Organism: Occultella kanbiaonis HY044, genome GCF_009708215.1 (Actinomycetota); 26 of 67 orthologous groups of one pathway present.

- DusA, tRNA-dihydrouridine synthase (COG0042; EC 1.3.1.91): GKS42_RS15500 (WP_290368021.1, 397 aa)
  (1) 5,6-dihydrouridine(20) in tRNA + NADP(+) = uridine(20) in tRNA + NADPH + H(+). (2) 5,6-dihydrouridine(20) in tRNA + NAD(+) = uridine(20) in tRNA + NADH + H(+)
- MiaA, tRNA A37 N6-isopentenylltransferase MiaA (COG0324; EC 2.5.1.75): GKS42_RS09685 (WP_232848086.1, 300 aa)
  adenosine(37) in tRNA + dimethylallyl diphosphate = N(6)-dimethylallyladenosine(37) in tRNA + diphosphate
- MiaB, tRNA A37 methylthiotransferase MiaB (COG0621; EC 2.8.4.3): GKS42_RS09670 (WP_290368051.1, 518 aa)
  N(6)-dimethylallyladenosine(37) in tRNA + (sulfur carrier)-SH + AH2 + 2 S-adenosyl-L-methionine = 2-methylsulfanyl-N(6)-dimethylallyladenosine(37) in tRNA + (sulfur carrier)-H + 5'-deoxyadenosine + L-methionine + A + S-adenosyl-L-homocysteine + 2 H(+)
- TsaB, tRNA A37 threonylcarbamoyladenosine modification protein TsaB (COG1214): GKS42_RS05670 (WP_232847943.1, 241 aa)
- TsaC, tRNA A37 threonylcarbamoyladenosine synthetase subunit TsaC/SUA5/YrdC (COG0009; EC 2.7.7.87): GKS42_RS12865 (WP_154794187.1, 206 aa), GKS42_RS18290 (WP_232847733.1, 277 aa)
  L-threonine + hydrogencarbonate + ATP = L-threonylcarbamoyladenylate + diphosphate + H2O
- TsaD, tRNA A37 threonylcarbamoyltransferase TsaD (COG0533; EC 2.3.1.234): GKS42_RS05685 (WP_154792958.1, 349 aa)
  L-threonylcarbamoyladenylate + adenosine(37) in tRNA = N(6)-L-threonylcarbamoyladenosine(37) in tRNA + AMP + H(+)
- TsaE, tRNA A37 threonylcarbamoyladenosine biosynthesis protein TsaE (COG0802): GKS42_RS05665 (WP_210769317.1, 586 aa)
- MnmA, tRNA U34 2-thiouridine synthase MnmA/TrmU, contains the PP-loop ATPase domain (COG0482; EC 2.8.1.13): GKS42_RS17975 (WP_154795072.1, 373 aa)
  S-sulfanyl-L-cysteinyl-[protein] + uridine(34) in tRNA + AH2 + ATP = 2-thiouridine(34) in tRNA + L-cysteinyl-[protein] + A + AMP + diphosphate + H(+)
- MnmE, tRNA U34 5-carboxymethylaminomethyl modifying GTPase MnmE/TrmE (COG0486): GKS42_RS13310 (WP_154794261.1, 581 aa)
- PcnB, tRNA nucleotidyltransferase/poly(A) polymerase (COG0617; EC 2.7.7.72): GKS42_RS25800 (WP_232847856.1, 489 aa)
  a tRNA precursor + 2 CTP + ATP = a tRNA with a 3' CCA end + 3 diphosphate
- QueC, 7-cyano-7-deazaguanine synthase (queuosine biosynthesis) (COG0603; EC 6.3.4.20): GKS42_RS07325 (WP_154793244.1, 420 aa)
  7-carboxy-7-carbaguanine + NH4(+) + 2 ATP = 7-cyano-7-carbaguanine + 2 AMP + 2 diphosphate + 2 H(+)
- Gcd14, tRNA A58 N-methylase Trm61 (COG2519; EC 2.1.1.220): GKS42_RS10855 (WP_154793831.1, 342 aa), GKS42_RS17385 (WP_174791091.1, 354 aa)
  adenosine(58) in tRNA + S-adenosyl-L-methionine = N(1)-methyladenosine(58) in tRNA + S-adenosyl-L-homocysteine + H(+)
- SpoU, tRNA G18 (ribose-2'-O)-methylase SpoU (COG0566; EC 2.1.1.34): GKS42_RS10060 (WP_154793699.1, 284 aa), GKS42_RS10575 (WP_232848009.1, 273 aa), GKS42_RS21215 (WP_154795633.1, 329 aa), GKS42_RS23705 (WP_210769256.1, 213 aa)
  guanosine(18) in tRNA + S-adenosyl-L-methionine = 2'-O-methylguanosine(18) in tRNA + S-adenosyl-L-homocysteine + H(+)
- TadA, tRNA(Arg) A34 adenosine deaminase TadA (COG0590; EC 3.5.4.33): GKS42_RS04605 (WP_154792782.1, 172 aa), GKS42_RS12660 (WP_154794147.1, 149 aa), GKS42_RS18585 (WP_232847737.1, 170 aa), GKS42_RS25265 (WP_154796346.1, 160 aa)
  adenosine(34) in tRNA + H2O + H(+) = inosine(34) in tRNA + NH4(+)
- RluF, tRNA(Tyr)-35 pseudouridylate synthase RluF (COG1187): GKS42_RS11495 (WP_154793940.1, 258 aa)
- TilS, tRNA(Ile)-lysidine synthase TilS/MesJ or tRNA-C32 2-thiocytidine synthase TtcA (COG0037; EC 6.3.4.19;EC 2.8.1.-): GKS42_RS21420 (WP_210769240.1, 472 aa)
  cytidine(34) in tRNA(Ile2) + L-lysine + ATP = lysidine(34) in tRNA(Ile2) + AMP + diphosphate + H(+)
- Trm4, tRNA-C34 or C48 C5-methylase Trm4/Trm9 (COG0144; EC:2.1.1.229;EC 2.1.1.-): GKS42_RS13115 (WP_154794229.1, 520 aa)
  5-(carboxymethyl)uridine(34) in tRNA + S-adenosyl-L-methionine = 5-(2-methoxy-2-oxoethyl)uridine(34) in tRNA + S-adenosyl-L-homocysteine
- TrmA, tRNA/tmRNA/rRNA uracil-C5-methylase, TrmA/RlmC/RlmD family (COG2265; EC 2.1.1.35;EC 2.1.1.189;EC 2.1.1.190): GKS42_RS12725 (WP_154794160.1, 377 aa), GKS42_RS13730 (WP_154794333.1, 440 aa)
  uridine(54) in tRNA + S-adenosyl-L-methionine = 5-methyluridine(54) in tRNA + S-adenosyl-L-homocysteine + H(+); uridine(747) in 23S rRNA + S-adenosyl-L-methionine = 5-methyluridine(747) in 23S rRNA + S-adenosyl-L-homocysteine + H(+); uridine(1939) in 23S rRNA + S-adenosyl-L-methionine = 5-methyluridine(1939) in 23S rRNA + S-adenosyl-L-homocysteine + H(+)
- Dcm, tRNA-C38 C5-methylase DNMT2/TRDMT1 (COG0270; EC 2.1.1.204): GKS42_RS02965 (WP_154792496.1, 447 aa)
  cytidine(38) in tRNA + S-adenosyl-L-methionine = 5-methylcytidine(38) in tRNA + S-adenosyl-L-homocysteine + H(+)
- CmoB, tRNA-U34 carboxymethyltransferase CmoB (COG0500; EC 2.5.1.-): GKS42_RS25050 (WP_174791118.1, 370 aa)
- CmoM, tRNA-U34 5-carboxymethoxyuridine methylase CmoM (COG2227; EC:2.1.1.-): GKS42_RS12905 (WP_154794195.1, 268 aa), GKS42_RS12915 (WP_232848044.1, 242 aa), GKS42_RS14580 (WP_154794484.1, 410 aa), GKS42_RS18870 (WP_168217896.1, 256 aa), GKS42_RS19225 (WP_168217900.1, 367 aa), GKS42_RS19660 (WP_210769222.1, 201 aa), GKS42_RS20175 (WP_168217913.1, 352 aa), GKS42_RS20230 (WP_154795463.1, 391 aa), GKS42_RS25580 (WP_154796403.1, 216 aa)
- TapT, tRNA-U47 aminocarboxypropyltransferase TapT (COG1187; EC:2.5.1.25): GKS42_RS11495 (WP_154793940.1, 258 aa)
  a uridine in tRNA + S-adenosyl-L-methionine = a 3-[(3S)-3-amino-3-carboxypropyl]uridine in tRNA + S-methyl-5'-thioadenosine + H(+)
- TrmL, tRNA(Leu) C34 or U34 (ribose-2'-O)-methylase TrmL, contains SPOUT domain (COG0219; EC 2.1.1.207): GKS42_RS10755 (WP_154793816.1, 157 aa)
  (1) cytidine(34) in tRNA + S-adenosyl-L-methionine = 2'-O-methylcytidine(34) in tRNA + S-adenosyl-L-homocysteine + H(+). (2) 5-carboxymethylaminomethyluridine(34) in tRNA(Leu) + S-adenosyl-L-methionine = 5-carboxymethylaminomethyl-2'-O-methyluridine(34) in tRNA(Leu) + S-adenosyl-L-homocysteine + H(+)
- TrmR, tRNA 5-hydroxyU34 O-methylase TrmR/YrrM (COG4122; EC 2.1.1.-): GKS42_RS06370 (WP_154793078.1, 210 aa), GKS42_RS11370 (WP_154793919.1, 222 aa)
- TruA, tRNA-U38,U39,U40 pseudouridine synthase TruA (COG0101; EC 5.4.99.12): GKS42_RS05570 (WP_232848065.1, 283 aa)
  uridine(38/39/40) in tRNA = pseudouridine(38/39/40) in tRNA
- TruB, tRNA-U55 pseudouridine synthase TruB (COG0130; EC 5.4.99.25): GKS42_RS09345 (WP_154793577.1, 295 aa)
  uridine(55) in tRNA = pseudouridine(55) in tRNA
Not found in this genome: MiaE (COG4445), TcdA (COG1179), Bud32 (COG3642), Pcc1 (COG2892), Trm11 (COG1041), TrmB (COG0220), TrmD (COG0336), MnmC (COG4121), MnmG (COG0445), QueA (COG0809), QueD (COG0720), QueE (COG0602), QueFC (COG0780), QueG (COG1600), CCA1 (COG1746), Cgi121 (COG1617), Pus10 (COG1258), SEN2 (COG1676), SelU (COG2603), Tan1 (COG1818), Tgt (COG0343), Thg1 (COG4021), TiaS (COG1571), TmcA (COG1444), TmcAL (COG1323), Trl1 (COG5324), Trm5 (COG2520), Trm7 (COG0293), TrmFO (COG1206), TrmJ (COG0565), TrmK (COG2384), TrmN6 (COG4123), TrmO (COG1720), TrmY (COG1901), Trm1 (COG1867), Trm10 (COG2419), Trm14 (COG0116), TruD (COG0585), Tyw1 (COG0731), Tyw3 (COG1590),  (COG2117)

Pathway or system: tRNA modification.
